# RNA processing > pre-mRNA splicing > U12-type-intron-specific minor spliceosome > U11/U12 small nuclear ribonucleoprotein particle (snRNP) > protein factor (U11/U12-25K)

Organism: Tarenaya hassleriana
Source: MapMan bin assignment (PLAZA 5.0)

Genes assigned to this bin (1):
- THA.LOC104809864

Identifier: 16.2.4.2.2
Parent bin: RNA processing > pre-mRNA splicing > U12-type-intron-specific minor spliceosome > U11/U12 small nuclear ribonucleoprotein particle (snRNP)
